Gluconeogenesis in Corynebacterium aquilae DSM 44791

Class: Carbohydrate biosynthesis. Proteins placed by automatic annotation (unreviewed entries).

Member: phosphoenolpyruvate carboxykinase (GTP) (EC 4.1.1.32). Genes: pckG (CAQU_11740, A0A1L7CIF9)
  oxaloacetate + GTP = phosphoenolpyruvate + GDP + CO2 [RHEA:10388]
Member: fructose-bisphosphatase (EC 3.1.3.11). Genes: glpX (CAQU_04525, A0A1L7CF14)
  beta-D-fructose 1,6-bisphosphate + H2O = beta-D-fructose 6-phosphate + phosphate [RHEA:11064]
Member: glucose-6-phosphate isomerase (EC 5.3.1.9). Genes: pgi (CAQU_03770, A0A1L7CEQ3)
  alpha-D-glucose 6-phosphate = beta-D-fructose 6-phosphate [RHEA:11816]
Member: triose-phosphate isomerase (EC 5.3.1.1). Genes: tpiA (CAQU_06740, A0A1L7CG14)
  D-glyceraldehyde 3-phosphate = dihydroxyacetone phosphate [RHEA:18585]
Member: pyruvate carboxylase (EC 6.4.1.1). Genes: CAQU_02630 (A0A1L7CE89)
  hydrogencarbonate + pyruvate + ATP = oxaloacetate + ADP + phosphate + H(+) [RHEA:20844]
